# Hippo signaling pathway - multiple species - Equus asinus (ass)
KEGG pathway eai04392
Organism: Equus asinus (ass) (Eukaryotes > Animals > Mammals > Perissodactyla)
Genes are placed on KEGG's reference pathway by orthology. The organism may not use every step.
Class: Environmental Information Processing > Signal transduction

Interactions and regulation (reference wiring, genes placed by orthology):
* DCHS2/DCHS1 indirectly activates the complex of WWC1 + NF2 + FRMD1/FRMD6.
* RASSF1 activates STK3.
* STK3 activates LATS2/LATS1 and MOB1A/MOB1B by phosphorylation.
* LATS2/LATS1 inhibits YAP1/WWTR1 by phosphorylation.
* RASSF6 inhibits STK3.
* FAT4 indirectly activates the complex of WWC1 + NF2 + FRMD1/FRMD6.
* CSNK1E indirectly activates the complex of WWC1 + NF2 + FRMD1/FRMD6.
* WWC1 indirectly activates the complex of SAV1 + STK3.
* RASSF4/RASSF2 inhibits STK3.
* LATS2/LATS1 inhibits YAP1 by phosphorylation.
* WTIP/LIMD1/AJUBA inhibits SAV1 and LATS2/LATS1.
* YAP1/WWTR1 binds TEAD4 group (TEAD4, TEAD1, TEAD3, TEAD2).
* DCHS2/DCHS1 indirectly activates the complex of WWC1 + NF2.
* FAT4 indirectly activates the complex of WWC1 + NF2.
* CSNK1E indirectly activates the complex of WWC1 + NF2.
* WWC1 indirectly activates the complex of SAV1 + STK3.
* YAP1 binds TEAD4 group.
* LATS2/LATS1 inhibits YAP1.
* PAK1 indirectly activates TEAD4 group.

Genes:
* PAK1 (106842897): serine/threonine-protein kinase PAK 1 isoform X1 [K04409; EC 2.7.11.1]
* STK3 (106835440): serine/threonine-protein kinase 3 [K04412]
* MOB1A (106823853): MOB kinase activator 1 [K06685]
* MOB1B (106835118): MOB kinase activator 1 [K06685]
* LATS2 (106828564): serine/threonine-protein kinase LATS2 isoform X1 [K08791; EC 2.7.11.1]
* LATS1 (106837214): serine/threonine-protein kinase LATS1 [K08791; EC 2.7.11.1]
* CSNK1E (106837615): casein kinase I isoform X1 [K08960; EC 2.7.11.1]
* TEAD4 (106831442): transcriptional enhancer factor TEF-3 [K09448]
* TEAD1 (106833087): transcriptional enhancer factor TEF-1 isoform X1 [K09448]
* TEAD3 (106834630): transcriptional enhancer factor TEF-5 isoform X1 [K09448]
* TEAD2 (106838284): transcriptional enhancer factor TEF-4 isoform X1 [K09448]
* RASSF1 (106830734): Ras association domain-containing protein 1 [K09850]
* RASSF4 (106842912): Ras association domain-containing protein 2/4 [K09851]
* RASSF2 (106847677): Ras association domain-containing protein 2/4 [K09851]
* RASSF6 (106835112): Ras association domain-containing protein 6 [K09854]
* DCHS2 (106821795): protocadherin-16/23 [K16507]
* DCHS1 (106838176): protocadherin-16/23 [K16507]
* FAT4 (106825472): protocadherin Fat 4 [K16669]
* WTIP (106829145): LIM domain-containing protein [K16682]
* LIMD1 (106838400): LIM domain-containing protein [K16682]
* AJUBA (106840652): LIM domain-containing protein [K16682]
* NF2 (106827333): merlin [K16684]
* WWC1 (106837377): protein KIBRA [K16685]
* SAV1 (106839502): scaffold protein salvador [K16686]
* YAP1 (106845874): transcriptional coactivator YAP1 [K16687]
* WWTR1 (106829447): WW domain-containing transcription regulator protein 1 [K16820]
* FRMD1 (106842074): FERM domain-containing protein 1 [K16821]
* FRMD6 (106839492): FERM domain-containing protein 6 [K16822]
